AGORA2 Klebsiella oxytoca ICU1 2b: Histidine metabolism
Organism: Klebsiella oxytoca ICU1 2b
15 reactions and 14 genes.
Reactions are grouped by the subsystem they have in other AGORA2 strains.

1. ATP phosphoribosyltransferase (ATPPRT), EC 2.4.2.17
   ATP + 5-Phospho-alpha-D-ribose 1-diphosphate -> Diphosphate + 1-(5-Phosphoribosyl)-ATP  (cytoplasm)
   Genes: Klebsiella_oxytoca_ICU1_2b__.RAST.CDS.3003
   MetaNetX MNXR68424

2. phosphoribosyl-ATP pyrophosphatase (PRATPP), EC 3.6.1.31
   H2O + 1-(5-Phosphoribosyl)-ATP -> H+ + Diphosphate + 1-(5-Phosphoribosyl)-AMP  (cytoplasm)
   Genes: Klebsiella_oxytoca_ICU1_2b__.RAST.CDS.3010 and Klebsiella_oxytoca_ICU1_2b__.RAST.CDS.3010
   MetaNetX MNXR4426

3. phosphoribosyl-AMP cyclohydrolase (PRAMPC), EC 3.5.4.19
   H2O + 1-(5-Phosphoribosyl)-AMP -> 1-(5-Phosphoribosyl)-5-[(5-phosphoribosylamino)methylideneamino]imidazole-4-carboxamide  (cytoplasm)
   Genes: Klebsiella_oxytoca_ICU1_2b__.RAST.CDS.3010 and Klebsiella_oxytoca_ICU1_2b__.RAST.CDS.3010
   MetaNetX MNXR4424

4. 1-(5-phosphoribosyl)-5-[(5-phosphoribosylamino)methylideneamino)imidazole-4-carboxamide isomerase (PRMICI), EC 5.3.1.16
   1-(5-Phosphoribosyl)-5-[(5-phosphoribosylamino)methylideneamino]imidazole-4-carboxamide <-> 5-[(5-phospho-1-deoxyribulos-1-ylamino)methylideneamino]-1-(5-phosphoribosyl)imidazole-4-carboxamide  (cytoplasm)
   Genes: Klebsiella_oxytoca_ICU1_2b__.RAST.CDS.3008
   MetaNetX MNXR4439

5. Imidazole-glycerol-3-phosphate synthase (IG3PS), EC 2.4.2.-
   L-glutamine + 5-[(5-phospho-1-deoxyribulos-1-ylamino)methylideneamino]-1-(5-phosphoribosyl)imidazole-4-carboxamide -> 5-Amino-1-(5-Phospho-D-ribosyl)imidazole-4-carboxamide + D-erythro-1-(Imidazol-4-yl)glycerol 3-phosphate + L-glutamate + H+  (cytoplasm)
   Genes: Klebsiella_oxytoca_ICU1_2b__.RAST.CDS.3009 and Klebsiella_oxytoca_ICU1_2b__.RAST.CDS.3007
   MetaNetX MNXR31741

6. imidazoleglycerol-phosphate dehydratase (IGPDH), EC 4.2.1.19
   D-erythro-1-(Imidazol-4-yl)glycerol 3-phosphate -> H2O + 3-(Imidazol-4-yl)-2-oxopropyl phosphate  (cytoplasm)
   Genes: Klebsiella_oxytoca_ICU1_2b__.RAST.CDS.3006
   MetaNetX MNXR3090

7. Histidinol-phosphate aminotransferase (EC 2.6.1.9) (HSTPTr)
   2-Oxoglutarate + L-Histidinol phosphate <-> L-glutamate + 3-(Imidazol-4-yl)-2-oxopropyl phosphate  (cytoplasm)
   Genes: unknown gene and Klebsiella_oxytoca_ICU1_2b__.RAST.CDS.3005
   MetaNetX MNXR31722

8. histidinol-phosphatase (HISTP), EC 3.1.3.15
   H2O + L-Histidinol phosphate -> L-Histidinol + phosphate  (cytoplasm)
   Genes: Klebsiella_oxytoca_ICU1_2b__.RAST.CDS.3006
   MetaNetX MNXR2969

9. L-histidinol:NAD+ oxidoreductase (HISTDOX)
   L-Histidinol + NAD+ <-> H+ + L-Histidinal + NADH  (cytoplasm)
   Genes: Klebsiella_oxytoca_ICU1_2b__.RAST.CDS.3004
   MetaNetX MNXR58251

10. L-histidinal:NAD+ oxidoreductase (HISTLOX)
   H2O + L-Histidinal + NAD+ -> 2 H+ + L-histidine + NADH  (cytoplasm)
   Genes: Klebsiella_oxytoca_ICU1_2b__.RAST.CDS.3004
   MetaNetX MNXR59227

11. Histidase (HISD), EC 4.3.1.3
   L-histidine -> Ammonium + Urocanate  (cytoplasm)
   Genes: Klebsiella_oxytoca_ICU1_2b__.RAST.CDS.1649
   MetaNetX MNXR83116

12. Urocanase (URCN), EC 4.2.1.49
   H2O + Urocanate -> 4-Imidazolone-5-propanoate  (cytoplasm)
   Genes: Klebsiella_oxytoca_ICU1_2b__.RAST.CDS.1648
   KEGG R02914; MetaNetX MNXR105150

13. Imidazolonepropionase (IZPN), EC 3.5.2.7
   4-Imidazolone-5-propanoate + H2O -> N-Formimidoyl-L-glutamate + H+  (cytoplasm)
   Genes: Klebsiella_oxytoca_ICU1_2b__.RAST.CDS.1645
   Rhea 23663; KEGG R02288; MetaNetX MNXR100896

14. formimidoylglutamase (FGLU), EC 3.5.3.8
   N-Formimidoyl-L-glutamate + H2O + H+ -> Formamide + L-glutamate  (cytoplasm)
   Genes: Klebsiella_oxytoca_ICU1_2b__.RAST.CDS.1646
   MetaNetX MNXR33152

15. Imidazole Acetaldeyde Dehydrogenase (IMACTD), EC 1.2.1.3
   H2O + imidazole-4-acetaldehyde + NAD+ -> 2 H+ + imidazol-4-ylacetate + NADH  (cytoplasm)
   Genes: Klebsiella_oxytoca_ICU1_2b__.RAST.CDS.4620 or Klebsiella_oxytoca_ICU1_2b__.RAST.CDS.4177
   Rhea 31062; KEGG R04065; MetaNetX MNXR95745